Cell Envelope Biosynthesis in Acinetobacter nectaris CIP 110549
Subsystem of EMBL GEMs Acinetobacter nectaris CIP 110549, a genome-scale metabolic model of Acinetobacter nectaris CIP 110549. It holds 110 reactions and 31 genes.
The model file names no subsystems; reactions are grouped by the subsystem or pathway that their identifiers have in BiGG, VMH, KEGG or MetaCyc, so a group may be only a fragment of its pathway.

1. 3-oxoacyl-[acyl-carrier-protein] reductase (n-C4:0) (3OAR40), EC 1.1.1.100
   Acetoacetyl-ACP + H+ + Nicotinamide adenine dinucleotide phosphate - reduced <=> (3R)-3-Hydroxyacyl-[acyl-carrier protein] + Nicotinamide adenine dinucleotide phosphate  (cytosol)
   Genes: WP_023272076.1 or WP_023272386.1 or WP_023273711.1 or WP_023274073.1

2. 3-hydroxyacyl-[acyl-carrier-protein] dehydratase (n-C4:0) (3HAD40), EC 4.2.1.58
   (3R)-3-Hydroxyacyl-[acyl-carrier protein] => But-2-enoyl-[acyl-carrier protein] + H2O  (cytosol)
   Genes: WP_023271966.1

3. Enoyl-[acyl-carrier-protein] reductase (NADH) (n-C4:0) (EAR40x), EC 2.3.1.-
   But-2-enoyl-[acyl-carrier protein] + H+ + Nicotinamide adenine dinucleotide - reduced => Butyryl-ACP (n-C4:0ACP) + Nicotinamide adenine dinucleotide  (cytosol)
   Genes: WP_023272122.1 or WP_023272984.1

4. 3-oxoacyl-[acyl-carrier-protein] synthase (n-C6:0) (3OAS60), EC 2.3.1.86
   Butyryl-ACP (n-C4:0ACP) + H+ + Malonyl-[acyl-carrier protein] => 3-Oxohexanoyl-[acyl-carrier protein] + Acyl carrier protein + CO2  (cytosol)
   Genes: WP_023272705.1

5. 3-oxoacyl-[acyl-carrier-protein] reductase (n-C6:0) (3OAR60), EC 2.3.1.86
   3-Oxohexanoyl-[acyl-carrier protein] + H+ + Nicotinamide adenine dinucleotide phosphate - reduced <=> (R)-3-Hydroxyhexanoyl-[acyl-carrier protein] + Nicotinamide adenine dinucleotide phosphate  (cytosol)
   Genes: WP_023272076.1 or WP_023272386.1 or WP_023273711.1 or WP_023274073.1

6. 3-hydroxyacyl-[acyl-carrier-protein] dehydratase (n-C6:0) (3HAD60), EC 4.2.1.59
   (R)-3-Hydroxyhexanoyl-[acyl-carrier protein] => H2O + Trans-Hex-2-enoyl-[acyl-carrier protein]  (cytosol)
   Genes: WP_023271966.1

7. Enoyl-[acyl-carrier-protein] reductase (NADH) (n-C6:0) (EAR60x), EC 2.3.1.-
   H+ + Nicotinamide adenine dinucleotide - reduced + Trans-Hex-2-enoyl-[acyl-carrier protein] => Hexanoyl-ACP (n-C6:0ACP) + Nicotinamide adenine dinucleotide  (cytosol)
   Genes: WP_023272122.1 or WP_023272984.1

8. 3-oxoacyl-[acyl-carrier-protein] synthase (n-C8:0) (3OAS80), EC 2.3.1.86
   H+ + Hexanoyl-ACP (n-C6:0ACP) + Malonyl-[acyl-carrier protein] => 3-Oxooctanoyl-[acyl-carrier protein] + Acyl carrier protein + CO2  (cytosol)
   Genes: WP_023272705.1

9. 3-oxoacyl-[acyl-carrier-protein] reductase (n-C8:0) (3OAR80), EC 2.3.1.86
   3-Oxooctanoyl-[acyl-carrier protein] + H+ + Nicotinamide adenine dinucleotide phosphate - reduced <=> (R)-3-Hydroxyoctanoyl-[acyl-carrier protein] + Nicotinamide adenine dinucleotide phosphate  (cytosol)
   Genes: WP_023272076.1 or WP_023272386.1 or WP_023273711.1 or WP_023274073.1

10. 3-hydroxyacyl-[acyl-carrier-protein] dehydratase (n-C8:0) (3HAD80), EC 4.2.1.59
   (R)-3-Hydroxyoctanoyl-[acyl-carrier protein] => H2O + Trans-Oct-2-enoyl-[acyl-carrier protein]  (cytosol)
   Genes: WP_023271966.1

11. Enoyl-[acyl-carrier-protein] reductase (NADH) (n-C8:0) (EAR80x), EC 2.3.1.-
   H+ + Nicotinamide adenine dinucleotide - reduced + Trans-Oct-2-enoyl-[acyl-carrier protein] => Nicotinamide adenine dinucleotide + Octanoyl-ACP (n-C8:0ACP)  (cytosol)
   Genes: WP_023272122.1 or WP_023272984.1

12. 3-oxoacyl-[acyl-carrier-protein] synthase (n-C10:0) (3OAS100), EC 2.3.1.86
   H+ + Malonyl-[acyl-carrier protein] + Octanoyl-ACP (n-C8:0ACP) => 3-Oxodecanoyl-[acyl-carrier protein] + Acyl carrier protein + CO2  (cytosol)
   Genes: WP_023272705.1

13. 3-oxoacyl-[acyl-carrier-protein] reductase (n-C10:0) (3OAR100), EC 2.3.1.86
   3-Oxodecanoyl-[acyl-carrier protein] + H+ + Nicotinamide adenine dinucleotide phosphate - reduced <=> (R)-3-Hydroxydecanoyl-[acyl-carrier protein] + Nicotinamide adenine dinucleotide phosphate  (cytosol)
   Genes: WP_023272076.1 or WP_023272386.1 or WP_023273711.1 or WP_023274073.1

14. 3-hydroxyacyl-[acyl-carrier-protein] dehydratase (n-C10:0) (3HAD100), EC 4.2.1.59
   (R)-3-Hydroxydecanoyl-[acyl-carrier protein] => H2O + Trans-Dec-2-enoyl-[acyl-carrier protein]  (cytosol)
   Genes: WP_023271966.1

15. Enoyl-[acyl-carrier-protein] reductase (NADH) (n-C10:0) (EAR100x), EC 2.3.1.-
   H+ + Nicotinamide adenine dinucleotide - reduced + Trans-Dec-2-enoyl-[acyl-carrier protein] => Decanoyl-ACP (n-C10:0ACP) + Nicotinamide adenine dinucleotide  (cytosol)
   Genes: WP_023272122.1 or WP_023272984.1

16. 3-oxoacyl-[acyl-carrier-protein] synthase (n-C12:0) (3OAS120), EC 2.3.1.86
   Decanoyl-ACP (n-C10:0ACP) + H+ + Malonyl-[acyl-carrier protein] => 3-Oxododecanoyl-[acyl-carrier protein] + Acyl carrier protein + CO2  (cytosol)
   Genes: WP_023272705.1

17. 3-oxoacyl-[acyl-carrier-protein] reductase (n-C12:0) (3OAR120), EC 2.3.1.86
   3-Oxododecanoyl-[acyl-carrier protein] + H+ + Nicotinamide adenine dinucleotide phosphate - reduced <=> (R)-3-Hydroxydodecanoyl-[acyl-carrier protein] + Nicotinamide adenine dinucleotide phosphate  (cytosol)
   Genes: WP_023272076.1 or WP_023272386.1 or WP_023273711.1 or WP_023274073.1

18. 3-hydroxyacyl-[acyl-carrier-protein] dehydratase (n-C12:0) (3HAD120), EC 4.2.1.59
   (R)-3-Hydroxydodecanoyl-[acyl-carrier protein] => H2O + Trans-Dodec-2-enoyl-[acyl-carrier protein]  (cytosol)
   Genes: WP_023271966.1

19. Enoyl-[acyl-carrier-protein] reductase (NADH) (n-C12:0) (EAR120x), EC 2.3.1.-
   H+ + Nicotinamide adenine dinucleotide - reduced + Trans-Dodec-2-enoyl-[acyl-carrier protein] => Dodecanoyl-ACP (n-C12:0ACP) + Nicotinamide adenine dinucleotide  (cytosol)
   Genes: WP_023272122.1 or WP_023272984.1

20. 3-oxoacyl-[acyl-carrier-protein] synthase (n-C14:0) (3OAS140), EC 2.3.1.86
   Dodecanoyl-ACP (n-C12:0ACP) + H+ + Malonyl-[acyl-carrier protein] => 3-Oxotetradecanoyl-[acyl-carrier protein] + Acyl carrier protein + CO2  (cytosol)
   Genes: WP_023272705.1

21. 3-oxoacyl-[acyl-carrier-protein] reductase (n-C14:0) (3OAR140), EC 2.3.1.86
   3-Oxotetradecanoyl-[acyl-carrier protein] + H+ + Nicotinamide adenine dinucleotide phosphate - reduced <=> (R)-3-Hydroxytetradecanoyl-[acyl-carrier protein] + Nicotinamide adenine dinucleotide phosphate  (cytosol)
   Genes: WP_023272076.1 or WP_023272386.1 or WP_023273711.1 or WP_023274073.1

22. 3-hydroxyacyl-[acyl-carrier-protein] dehydratase (n-C14:0) (3HAD140), EC 4.2.1.59
   (R)-3-Hydroxytetradecanoyl-[acyl-carrier protein] => H2O + Trans-Tetradec-2-enoyl-[acyl-carrier protein]  (cytosol)
   Genes: WP_023271966.1

23. Enoyl-[acyl-carrier-protein] reductase (NADH) (n-C14:0) (EAR140x), EC 2.3.1.-
   H+ + Nicotinamide adenine dinucleotide - reduced + Trans-Tetradec-2-enoyl-[acyl-carrier protein] => Myristoyl-ACP (n-C14:0ACP) + Nicotinamide adenine dinucleotide  (cytosol)
   Genes: WP_023272122.1 or WP_023272984.1

24. 3-oxoacyl-[acyl-carrier-protein] synthase (n-C16:0) (3OAS160), EC 2.3.1.86
   H+ + Malonyl-[acyl-carrier protein] + Myristoyl-ACP (n-C14:0ACP) => 3-Oxohexadecanoyl-[acyl-carrier protein] + Acyl carrier protein + CO2  (cytosol)
   Genes: WP_023272705.1

25. 3-oxoacyl-[acyl-carrier-protein] reductase (n-C16:0) (3OAR160), EC 2.3.1.86
   3-Oxohexadecanoyl-[acyl-carrier protein] + H+ + Nicotinamide adenine dinucleotide phosphate - reduced <=> R-3-hydroxypalmitoyl-[acyl-carrier protein] + Nicotinamide adenine dinucleotide phosphate  (cytosol)
   Genes: WP_023272076.1 or WP_023272386.1 or WP_023273711.1 or WP_023274073.1

26. 3-hydroxyacyl-[acyl-carrier-protein] dehydratase (n-C16:0) (3HAD160), EC 4.2.1.59
   R-3-hydroxypalmitoyl-[acyl-carrier protein] => H2O + Trans-Hexadec-2-enoyl-[acyl-carrier protein]  (cytosol)
   Genes: WP_023271966.1

27. Enoyl-[acyl-carrier-protein] reductase (NADH) (n-C16:0) (EAR160x), EC 1.3.1.9
   H+ + Nicotinamide adenine dinucleotide - reduced + Trans-Hexadec-2-enoyl-[acyl-carrier protein] => Nicotinamide adenine dinucleotide + Palmitoyl-ACP (n-C16:0ACP)  (cytosol)
   Genes: WP_023272122.1 or WP_023272984.1

28. 3-oxoacyl-[acyl-carrier-protein] synthase (n-C18:0) (3OAS180), EC 2.3.1.41
   H+ + Malonyl-[acyl-carrier protein] + Palmitoyl-ACP (n-C16:0ACP) => 3-Oxooctadecanoyl-[acyl-carrier protein] + Acyl carrier protein + CO2  (cytosol)
   Genes: WP_023272705.1

29. 3-oxoacyl-[acyl-carrier-protein] reductase (n-C18:0) (3OAR180), EC 1.1.1.100
   3-Oxooctadecanoyl-[acyl-carrier protein] + H+ + Nicotinamide adenine dinucleotide phosphate - reduced <=> (R)-3-Hydroxyoctadecanoyl-[acyl-carrier protein] + Nicotinamide adenine dinucleotide phosphate  (cytosol)
   Genes: WP_023272076.1 or WP_023272386.1 or WP_023273711.1 or WP_023274073.1

30. 3-hydroxyacyl-[acyl-carrier-protein] dehydratase (n-C18:0) (3HAD180), EC 4.2.1.61
   (R)-3-Hydroxyoctadecanoyl-[acyl-carrier protein] => H2O + Trans-octadec-2-enoyl-[acyl-carrier protein]  (cytosol)
   Genes: WP_023271966.1

31. Enoyl-[acyl-carrier-protein] reductase (NADH) (n-C18:0) (EAR180x), EC 1.3.1.9
   H+ + Nicotinamide adenine dinucleotide - reduced + Trans-octadec-2-enoyl-[acyl-carrier protein] => Nicotinamide adenine dinucleotide + Octadecanoyl-ACP (n-C18:0ACP)  (cytosol)
   Genes: WP_023272122.1 or WP_023272984.1

32. Enoyl-[acyl-carrier-protein] reductase (NADPH) (n-C18:0) (EAR180y), EC 1.3.1.10
   H+ + Nicotinamide adenine dinucleotide phosphate - reduced + Trans-octadec-2-enoyl-[acyl-carrier protein] => Nicotinamide adenine dinucleotide phosphate + Octadecanoyl-ACP (n-C18:0ACP)  (cytosol)
   Genes: WP_023272984.1

33. Acyl-[acyl-carrier-protein] synthetase (n-C14:0) (AACPS1), EC 6.2.1.20
   Acyl carrier protein + ATP + Tetradecanoate (n-C14:0) => AMP + Myristoyl-ACP (n-C14:0ACP) + Diphosphate  (cytosol)
   Genes: WP_023272266.1

34. Acyl-[acyl-carrier-protein] synthetase  (n-C14:1) (AACPS2), EC 6.2.1.20
   Acyl carrier protein + ATP + Tetradecenoate (n-C14:1) => AMP + Diphosphate + Cis-tetradec-7-enoyl-[acyl-carrier protein] (n-C14:1)  (cytosol)
   Genes: WP_023272266.1

35. 3-oxoacyl-[acyl-carrier-protein] synthase (n-C16:1) (3OAS161), EC 2.3.1.41
   H+ + Malonyl-[acyl-carrier protein] + Cis-tetradec-7-enoyl-[acyl-carrier protein] (n-C14:1) => 3-oxo-cis-palm-9-eoyl-[acyl-carrier protein] + Acyl carrier protein + CO2  (cytosol)
   Genes: WP_023272705.1

36. 3-oxoacyl-[acyl-carrier-protein] reductase (n-C16:1) (3OAR161), EC 1.1.1.100
   3-oxo-cis-palm-9-eoyl-[acyl-carrier protein] + H+ + Nicotinamide adenine dinucleotide phosphate - reduced => (R)-3-hydroxy-cis-palm-9-eoyl-[acyl-carrier protein] + Nicotinamide adenine dinucleotide phosphate  (cytosol)
   Genes: WP_023272076.1 or WP_023272386.1 or WP_023273711.1 or WP_023274073.1

37. 3-hydroxyacyl-[acyl-carrier-protein] dehydratase (n-C16:1) (3HAD161), EC 4.2.1.61
   (R)-3-hydroxy-cis-palm-9-eoyl-[acyl-carrier protein] => H2O + Trans-3-cis-9-palmitoleoyl-[acyl-carrier protein]  (cytosol)
   Genes: WP_023271966.1

38. Enoyl-[acyl-carrier-protein] reductase (NADH) (n-C16:1) (EAR161x), EC 1.3.1.9
   H+ + Nicotinamide adenine dinucleotide - reduced + Trans-3-cis-9-palmitoleoyl-[acyl-carrier protein] => Cis-hexadec-9-enoyl-[acyl-carrier protein] (n-C16:1) + Nicotinamide adenine dinucleotide  (cytosol)
   Genes: WP_023272122.1 or WP_023272984.1

39. 3-oxoacyl-[acyl-carrier-protein] synthase (n-C18:1) (3OAS181), EC 2.3.1.179
   H+ + Cis-hexadec-9-enoyl-[acyl-carrier protein] (n-C16:1) + Malonyl-[acyl-carrier protein] => 3-oxo-cis-vacc-11-enoyl-[acyl-carrier protein] + Acyl carrier protein + CO2  (cytosol)
   Genes: WP_023272705.1

40. 3-oxoacyl-[acyl-carrier-protein] reductase (n-C18:1) (3OAR181), EC 1.1.1.100
   3-oxo-cis-vacc-11-enoyl-[acyl-carrier protein] + H+ + Nicotinamide adenine dinucleotide phosphate - reduced => (R)-3-hydroxy-cis-vacc-11-enoyl-[acyl-carrier protein] + Nicotinamide adenine dinucleotide phosphate  (cytosol)
   Genes: WP_023272076.1 or WP_023272386.1 or WP_023273711.1 or WP_023274073.1

41. 3-hydroxyacyl-[acyl-carrier-protein] dehydratase (n-C18:1) (3HAD181), EC 4.2.1.61
   (R)-3-hydroxy-cis-vacc-11-enoyl-[acyl-carrier protein] => H2O + Trans-3-cis-11-vacceoyl-[acyl-carrier protein]  (cytosol)
   Genes: WP_023271966.1

42. Enoyl-[acyl-carrier-protein] reductase (NADH) (n-C18:1) (EAR181x), EC 1.3.1.9
   H+ + Nicotinamide adenine dinucleotide - reduced + Trans-3-cis-11-vacceoyl-[acyl-carrier protein] => Nicotinamide adenine dinucleotide + Cis-octadec-11-enoyl-[acyl-carrier protein] (n-C18:1)  (cytosol)
   Genes: WP_023272122.1 or WP_023272984.1

43. Enoyl-[acyl-carrier-protein] reductase (NADPH) (n-C18:1) (EAR181y), EC 1.3.1.10
   H+ + Nicotinamide adenine dinucleotide phosphate - reduced + Trans-3-cis-11-vacceoyl-[acyl-carrier protein] => Nicotinamide adenine dinucleotide phosphate + Cis-octadec-11-enoyl-[acyl-carrier protein] (n-C18:1)  (cytosol)
   Genes: WP_023272984.1

44. Acyl-[acyl-carrier-protein] synthetase  (n-C16:0) (AACPS3), EC 6.2.1.20
   Acyl carrier protein + ATP + Hexadecanoate (n-C16:0) => AMP + Palmitoyl-ACP (n-C16:0ACP) + Diphosphate  (cytosol)
   Genes: WP_023272266.1

45. Acyl-[acyl-carrier-protein] synthetase  (n-C16:1) (AACPS4)
   Acyl carrier protein + ATP + Hexadecenoate (n-C16:1) => AMP + Cis-hexadec-9-enoyl-[acyl-carrier protein] (n-C16:1) + Diphosphate  (cytosol)
   Genes: WP_023272266.1

46. Acyl-[acyl-carrier-protein] synthetase  (n-C18:1) (AACPS5)
   Acyl carrier protein + ATP + Octadecenoate (n-C18:1) => AMP + Cis-octadec-11-enoyl-[acyl-carrier protein] (n-C18:1) + Diphosphate  (cytosol)
   Genes: WP_023272266.1

47. Acyl-[acyl-carrier-protein] synthetase  (n-C18:0) (AACPS6), EC 6.2.1.20
   Acyl carrier protein + ATP + Octadecanoate (n-C18:0) => AMP + Octadecanoyl-ACP (n-C18:0ACP) + Diphosphate  (cytosol)
   Genes: WP_023272266.1

48. Acyl-[acyl-carrier-protein] synthetase  (n-C12:0) (AACPS7), EC 6.2.1.
   Acyl carrier protein + ATP + Dodecanoate (n-C12:0) => AMP + Dodecanoyl-ACP (n-C12:0ACP) + Diphosphate  (cytosol)
   Genes: WP_023272266.1

49. Acyl-[acyl-carrier-protein] synthetase  (n-C10:0) (AACPS8), EC 6.2.1.20
   Acyl carrier protein + ATP + Decanoate (n-C10:0) => AMP + Decanoyl-ACP (n-C10:0ACP) + Diphosphate  (cytosol)
   Genes: WP_023272266.1

50. Acyl-[acyl-carrier-protein] synthetase  (n-C8:0) (AACPS9), EC 6.2.1.
   Acyl carrier protein + ATP + Octanoate (n-C8:0) => AMP + Octanoyl-ACP (n-C8:0ACP) + Diphosphate  (cytosol)
   Genes: WP_023272266.1

51. Enoyl-[acyl-carrier-protein] reductase (NADPH) (n-C16:1) (EAR161y), EC 1.3.1.10
   H+ + Nicotinamide adenine dinucleotide phosphate - reduced + Trans-3-cis-9-palmitoleoyl-[acyl-carrier protein] => Cis-hexadec-9-enoyl-[acyl-carrier protein] (n-C16:1) + Nicotinamide adenine dinucleotide phosphate  (cytosol)
   Genes: WP_023272984.1

52. Enoyl-[acyl-carrier-protein] reductase (NADPH) (n-C16:0) (EAR160y), EC 1.3.1.10
   H+ + Nicotinamide adenine dinucleotide phosphate - reduced + Trans-Hexadec-2-enoyl-[acyl-carrier protein] => Nicotinamide adenine dinucleotide phosphate + Palmitoyl-ACP (n-C16:0ACP)  (cytosol)
   Genes: WP_023272984.1

53. Enoyl-[acyl-carrier-protein] reductase (NADPH) (n-C14:0) (EAR140y), EC 2.3.1.86
   H+ + Nicotinamide adenine dinucleotide phosphate - reduced + Trans-Tetradec-2-enoyl-[acyl-carrier protein] => Myristoyl-ACP (n-C14:0ACP) + Nicotinamide adenine dinucleotide phosphate  (cytosol)
   Genes: WP_023272984.1

54. Enoyl-[acyl-carrier-protein] reductase (NADPH) (n-C12:0) (EAR120y), EC 2.3.1.86
   H+ + Nicotinamide adenine dinucleotide phosphate - reduced + Trans-Dodec-2-enoyl-[acyl-carrier protein] => Dodecanoyl-ACP (n-C12:0ACP) + Nicotinamide adenine dinucleotide phosphate  (cytosol)
   Genes: WP_023272984.1

55. Enoyl-[acyl-carrier-protein] reductase (NADPH) (n-C10:0) (EAR100y), EC 2.3.1.86
   H+ + Nicotinamide adenine dinucleotide phosphate - reduced + Trans-Dec-2-enoyl-[acyl-carrier protein] => Decanoyl-ACP (n-C10:0ACP) + Nicotinamide adenine dinucleotide phosphate  (cytosol)
   Genes: WP_023272984.1

56. Trans-2-decenoyl-ACP isomerase (T2DECAI)
   Trans-Dec-2-enoyl-[acyl-carrier protein] <=> Cis-dec-3-enoyl-[acyl-carrier protein] (n-C10:1)  (cytosol)

57. 3-oxoacyl-[acyl-carrier-protein] synthase (n-C12:1) (3OAS121), EC 2.3.1.41
   Cis-dec-3-enoyl-[acyl-carrier protein] (n-C10:1) + H+ + Malonyl-[acyl-carrier protein] => 3-oxo-cis-dodec-5-enoyl-[acyl-carrier protein] + Acyl carrier protein + CO2  (cytosol)
   Genes: WP_023272705.1

58. 3-oxoacyl-[acyl-carrier-protein] reductase (n-C12:1) (3OAR121), EC 1.1.1.100
   3-oxo-cis-dodec-5-enoyl-[acyl-carrier protein] + H+ + Nicotinamide adenine dinucleotide phosphate - reduced => (R)-3-hydroxy-cis-dodec-5-enoyl-[acyl-carrier protein] + Nicotinamide adenine dinucleotide phosphate  (cytosol)
   Genes: WP_023272076.1 or WP_023272386.1 or WP_023273711.1 or WP_023274073.1

59. 3-hydroxyacyl-[acyl-carrier-protein] dehydratase (n-C12:1) (3HAD121), EC 4.2.1.61
   (R)-3-hydroxy-cis-dodec-5-enoyl-[acyl-carrier protein] => H2O + Trans-3-cis-5-dodecenoyl-[acyl-carrier protein]  (cytosol)
   Genes: WP_023271966.1

60. Enoyl-[acyl-carrier-protein] reductase (NADH) (n-C12:1) (EAR121x), EC 1.3.1.9
   H+ + Nicotinamide adenine dinucleotide - reduced + Trans-3-cis-5-dodecenoyl-[acyl-carrier protein] => Cis-dodec-5-enoyl-[acyl-carrier protein] (n-C12:1) + Nicotinamide adenine dinucleotide  (cytosol)
   Genes: WP_023272122.1 or WP_023272984.1

61. 3-oxoacyl-[acyl-carrier-protein] synthase (n-C14:1) (3OAS141), EC 2.3.1.41
   Cis-dodec-5-enoyl-[acyl-carrier protein] (n-C12:1) + H+ + Malonyl-[acyl-carrier protein] => 3-oxo-cis-myristol-7-eoyl-[acyl-carrier protein] + Acyl carrier protein + CO2  (cytosol)
   Genes: WP_023272705.1

62. 3-oxoacyl-[acyl-carrier-protein] reductase (n-C14:1) (3OAR141), EC 1.1.1.100
   3-oxo-cis-myristol-7-eoyl-[acyl-carrier protein] + H+ + Nicotinamide adenine dinucleotide phosphate - reduced => (R)-3-hydroxy-cis-myristol-7-eoyl-[acyl-carrier protein] + Nicotinamide adenine dinucleotide phosphate  (cytosol)
   Genes: WP_023272076.1 or WP_023272386.1 or WP_023273711.1 or WP_023274073.1

63. 3-hydroxyacyl-[acyl-carrier-protein] dehydratase (n-C14:1) (3HAD141), EC 4.2.1.61
   (R)-3-hydroxy-cis-myristol-7-eoyl-[acyl-carrier protein] => H2O + Trans-3-cis-7-myristoleoyl-[acyl-carrier protein]  (cytosol)
   Genes: WP_023271966.1

64. Enoyl-[acyl-carrier-protein] reductase (NADH) (n-C14:1) (EAR141x), EC 1.3.1.9
   H+ + Nicotinamide adenine dinucleotide - reduced + Trans-3-cis-7-myristoleoyl-[acyl-carrier protein] => Nicotinamide adenine dinucleotide + Cis-tetradec-7-enoyl-[acyl-carrier protein] (n-C14:1)  (cytosol)
   Genes: WP_023272122.1 or WP_023272984.1

65. Enoyl-[acyl-carrier-protein] reductase (NADPH) (n-C14:1) (EAR141y), EC 1.3.1.10
   H+ + Nicotinamide adenine dinucleotide phosphate - reduced + Trans-3-cis-7-myristoleoyl-[acyl-carrier protein] => Nicotinamide adenine dinucleotide phosphate + Cis-tetradec-7-enoyl-[acyl-carrier protein] (n-C14:1)  (cytosol)
   Genes: WP_023272984.1

66. Enoyl-[acyl-carrier-protein] reductase (NADPH) (n-C12:1) (EAR121y), EC 1.3.1.10
   H+ + Nicotinamide adenine dinucleotide phosphate - reduced + Trans-3-cis-5-dodecenoyl-[acyl-carrier protein] => Cis-dodec-5-enoyl-[acyl-carrier protein] (n-C12:1) + Nicotinamide adenine dinucleotide phosphate  (cytosol)
   Genes: WP_023272984.1

67. Enoyl-[acyl-carrier-protein] reductase (NADPH) (n-C8:0) (EAR80y), EC 2.3.1.86
   H+ + Nicotinamide adenine dinucleotide phosphate - reduced + Trans-Oct-2-enoyl-[acyl-carrier protein] => Nicotinamide adenine dinucleotide phosphate + Octanoyl-ACP (n-C8:0ACP)  (cytosol)
   Genes: WP_023272984.1

68. Enoyl-[acyl-carrier-protein] reductase (NADPH) (n-C6:0) (EAR60y), EC 2.3.1.86
   H+ + Nicotinamide adenine dinucleotide phosphate - reduced + Trans-Hex-2-enoyl-[acyl-carrier protein] => Hexanoyl-ACP (n-C6:0ACP) + Nicotinamide adenine dinucleotide phosphate  (cytosol)
   Genes: WP_023272984.1

69. Enoyl-[acyl-carrier-protein] reductase (NADPH) (n-C4:0) (EAR40y), EC 2.3.1.86
   But-2-enoyl-[acyl-carrier protein] + H+ + Nicotinamide adenine dinucleotide phosphate - reduced => Butyryl-ACP (n-C4:0ACP) + Nicotinamide adenine dinucleotide phosphate  (cytosol)
   Genes: WP_023272984.1

70. D-alanine-D-alanine ligase (reversible) (ALAALAr), EC 6.3.2.4
   2 D-Alanine + ATP <=> ADP + D-Alanyl-D-alanine + H+ + Phosphate  (cytosol)
   Genes: WP_023273210.1

71. UDP-N-acetylmuramoyl-L-alanyl-D-glutamyl-meso-2,6-diaminopimeloyl-D-alanyl-D-alanine synthetase (UGMDDS), EC 6.3.2.10
   D-Alanyl-D-alanine + ATP + UDP-N-acetylmuramoyl-L-alanyl-D-gamma-glutamyl-meso-2,6-diaminopimelate => ADP + H+ + Phosphate + UDP-N-acetylmuramoyl-L-alanyl-D-glutamyl-meso-2,6-diaminopimeloyl-D-alanyl-D-alanine  (cytosol)
   Genes: WP_023273071.1

72. Phospho-N-acetylmuramoyl-pentapeptide-transferase (meso-2,6-diaminopimelate) (PAPPT3), EC 2.7.8.13
   Undecaprenyl phosphate + UDP-N-acetylmuramoyl-L-alanyl-D-glutamyl-meso-2,6-diaminopimeloyl-D-alanyl-D-alanine => Undecaprenyl-diphospho-N-acetylmuramoyl-L-alanyl-D-glutamyl-meso-2,6-diaminopimeloyl-D-alanyl-D-alanine + UMP  (cytosol)
   Genes: WP_023273070.1

73. UDP-N-acetylglucosamine-N-acetylmuramyl-(pentapeptide)pyrophosphoryl-undecaprenol N-acetylglucosamine transferase (UAGPT3), EC 2.4.1.227
   UDP-N-acetyl-D-glucosamine + Undecaprenyl-diphospho-N-acetylmuramoyl-L-alanyl-D-glutamyl-meso-2,6-diaminopimeloyl-D-alanyl-D-alanine => H+ + Undecaprenyl-diphospho-N-acetylmuramoyl-(N-acetylglucosamine)-L-ala-D-glu-meso-2,6-diaminopimeloyl-D-ala-D-ala + UDP  (cytosol)
   Genes: WP_040331973.1

74. Fatty-acid-CoA ligase (decanoate transport via vectoral Co-A coupling) (FACOAL100t2pp)
   ATP [cytosol] + Coenzyme A [cytosol] + Decanoate (n-C10:0) [periplasm] + H+ [periplasm] => AMP [cytosol] + Decanoyl-CoA (n-C10:0CoA) [cytosol] + H+ [cytosol] + Diphosphate [cytosol]
   Genes: WP_023273585.1

75. Fatty-acid-CoA thioesterase (decanoate) (FACOAE100), EC 3.1.2.2
   Decanoyl-CoA (n-C10:0CoA) + H2O => Coenzyme A + Decanoate (n-C10:0) + H+  (cytosol)
   Genes: WP_023272818.1

76. Fatty-acid-CoA ligase (dodecanoate transport via vectoral Co-A coupling) (FACOAL120t2pp)
   ATP [cytosol] + Coenzyme A [cytosol] + Dodecanoate (n-C12:0) [periplasm] + H+ [periplasm] => AMP [cytosol] + Dodecanoyl-CoA (n-C12:0CoA) [cytosol] + H+ [cytosol] + Diphosphate [cytosol]
   Genes: WP_023273585.1

77. Fatty-acid-CoA thioesterase (dodecanoate) (FACOAE120), EC 3.1.2.2
   Dodecanoyl-CoA (n-C12:0CoA) + H2O => Coenzyme A + Dodecanoate (n-C12:0) + H+  (cytosol)
   Genes: WP_023272818.1

78. Fatty-acid-CoA ligase (tetradecanoate transport via vectoral Co-A coupling) (FACOAL140t2pp)
   ATP [cytosol] + Coenzyme A [cytosol] + H+ [periplasm] + Tetradecanoate (n-C14:0) [periplasm] => AMP [cytosol] + H+ [cytosol] + Diphosphate [cytosol] + Tetradecanoyl-CoA (n-C14:0CoA) [cytosol]
   Genes: WP_023273585.1

79. Fatty-acid-CoA thioesterase (tetradecanoate) (FACOAE140), EC 3.1.2.2
   H2O + Tetradecanoyl-CoA (n-C14:0CoA) => Coenzyme A + H+ + Tetradecanoate (n-C14:0)  (cytosol)
   Genes: WP_023272818.1 or WP_023273863.1

80. Fatty-acid-CoA ligase (tetradecenoate transport via vectoral Co-A coupling) (FACOAL141t2pp)
   ATP [cytosol] + Coenzyme A [cytosol] + H+ [periplasm] + Tetradecenoate (n-C14:1) [periplasm] => AMP [cytosol] + H+ [cytosol] + Diphosphate [cytosol] + Tetradecenoyl-CoA (n-C14:1CoA) [cytosol]
   Genes: WP_023273585.1

81. Fatty-acid-CoA thioesterase (tetradecenoate) (FACOAE141)
   H2O + Tetradecenoyl-CoA (n-C14:1CoA) => Coenzyme A + H+ + Tetradecenoate (n-C14:1)  (cytosol)
   Genes: WP_023272818.1

82. Fatty-acid-CoA ligase (hexadecanoate transport via vectoral Co-A coupling) (FACOAL160t2pp)
   ATP [cytosol] + Coenzyme A [cytosol] + H+ [periplasm] + Hexadecanoate (n-C16:0) [periplasm] => AMP [cytosol] + H+ [cytosol] + Palmitoyl-CoA (n-C16:0CoA) [cytosol] + Diphosphate [cytosol]
   Genes: WP_023273585.1

83. Fatty-acid-CoA thioesterase (hexadecanoate) (FACOAE160), EC 3.1.2.22
   H2O + Palmitoyl-CoA (n-C16:0CoA) => Coenzyme A + H+ + Hexadecanoate (n-C16:0)  (cytosol)
   Genes: WP_023272818.1 or WP_023273863.1

84. Fatty-acid-CoA ligase (hexadecenoate transport via vectoral Co-A coupling) (FACOAL161t2pp)
   ATP [cytosol] + Coenzyme A [cytosol] + H+ [periplasm] + Hexadecenoate (n-C16:1) [periplasm] => AMP [cytosol] + H+ [cytosol] + Hexadecenoyl-CoA (n-C16:1CoA) [cytosol] + Diphosphate [cytosol]
   Genes: WP_023273585.1

85. Fatty-acid-CoA thioesterase (hexadecenoate) (FACOAE161)
   H2O + Hexadecenoyl-CoA (n-C16:1CoA) => Coenzyme A + H+ + Hexadecenoate (n-C16:1)  (cytosol)
   Genes: WP_023272818.1 or WP_023273863.1

86. Fatty-acid-CoA ligase (octadecanoate transport via vectoral Co-A coupling) (FACOAL180t2pp)
   ATP [cytosol] + Coenzyme A [cytosol] + H+ [periplasm] + Octadecanoate (n-C18:0) [periplasm] => AMP [cytosol] + H+ [cytosol] + Diphosphate [cytosol] + Stearoyl-CoA (n-C18:0CoA) [cytosol]
   Genes: WP_023273585.1

87. Fatty-acid-CoA thioesterase (octadecanoate) (FACOAE180), EC 3.1.2.2
   H2O + Stearoyl-CoA (n-C18:0CoA) => Coenzyme A + H+ + Octadecanoate (n-C18:0)  (cytosol)
   Genes: WP_023272818.1

88. Fatty-acid-CoA ligase (octadecenoate transport via vectoral Co-A coupling) (FACOAL181t2pp)
   ATP [cytosol] + Coenzyme A [cytosol] + H+ [periplasm] + Octadecenoate (n-C18:1) [periplasm] => AMP [cytosol] + H+ [cytosol] + Octadecenoyl-CoA (n-C18:1CoA) [cytosol] + Diphosphate [cytosol]
   Genes: WP_023273585.1

89. Fatty-acid-CoA thioesterase (octadecenoate) (FACOAE181)
   H2O + Octadecenoyl-CoA (n-C18:1CoA) => Coenzyme A + H+ + Octadecenoate (n-C18:1)  (cytosol)
   Genes: WP_023272818.1

90. Fatty-acid-CoA ligase (hexanoate transport via vectoral Co-A coupling) (FACOAL60t2pp)
   ATP [cytosol] + Coenzyme A [cytosol] + H+ [periplasm] + Hexanoate (n-C6:0) [periplasm] => AMP [cytosol] + H+ [cytosol] + Hexanoyl-CoA (n-C6:0CoA) [cytosol] + Diphosphate [cytosol]
   Genes: WP_023273585.1

91. Fatty-acid-CoA thioesterase (hexanoate) (FACOAE60)
   H2O + Hexanoyl-CoA (n-C6:0CoA) => Coenzyme A + H+ + Hexanoate (n-C6:0)  (cytosol)
   Genes: WP_023272818.1

92. Fatty-acid-CoA ligase (octanoate transport via vectoral Co-A coupling) (FACOAL80t2pp)
   ATP [cytosol] + Coenzyme A [cytosol] + H+ [periplasm] + Octanoate (n-C8:0) [periplasm] => AMP [cytosol] + H+ [cytosol] + Octanoyl-CoA (n-C8:0CoA) [cytosol] + Diphosphate [cytosol]
   Genes: WP_023273585.1

93. Fatty-acid-CoA thioesterase (octanoate) (FACOAE80)
   H2O + Octanoyl-CoA (n-C8:0CoA) => Coenzyme A + H+ + Octanoate (n-C8:0)  (cytosol)
   Genes: WP_023272818.1

94. Glucosamine-1-phosphate N-acetyltransferase (G1PACT), EC 2.3.1.157
   Acetyl-CoA + D-Glucosamine 1-phosphate => N-Acetyl-D-glucosamine 1-phosphate + Coenzyme A + H+  (cytosol)
   Genes: WP_023273257.1

95. UDP-N-acetylglucosamine diphosphorylase (UAGDP), EC 2.7.7.23
   N-Acetyl-D-glucosamine 1-phosphate + H+ + UTP => Diphosphate + UDP-N-acetyl-D-glucosamine  (cytosol)
   Genes: WP_023273257.1

96. UDP-N-acetylglucosamine 1-carboxyvinyltransferase (UAGCVT), EC 2.5.1.7
   Phosphoenolpyruvate + UDP-N-acetyl-D-glucosamine => Phosphate + UDP-N-acetyl-3-O-(1-carboxyvinyl)-D-glucosamine  (cytosol)
   Genes: WP_023273629.1

97. UDP-N-acetylenolpyruvoylglucosamine reductase (UAPGR), EC 1.3.1.98
   H+ + Nicotinamide adenine dinucleotide phosphate - reduced + UDP-N-acetyl-3-O-(1-carboxyvinyl)-D-glucosamine => Nicotinamide adenine dinucleotide phosphate + UDP-N-acetylmuramate  (cytosol)
   Genes: WP_023271922.1

98. UDP-N-acetylmuramoyl-L-alanine synthetase (UAMAS), EC 6.3.2.8
   L-Alanine + ATP + UDP-N-acetylmuramate => ADP + H+ + Phosphate + UDP-N-acetylmuramoyl-L-alanine  (cytosol)
   Genes: WP_023273211.1

99. UDP-N-acetylmuramoyl-L-alanyl-D-glutamate synthetase (UAMAGS), EC 6.3.2.9
   ATP + D-Glutamate + UDP-N-acetylmuramoyl-L-alanine => ADP + H+ + Phosphate + UDP-N-acetylmuramoyl-L-alanyl-D-glutamate  (cytosol)
   Genes: WP_023273553.1

100. UDP-N-acetylmuramoyl-L-alanyl-D-glutamyl-meso-2,6-diaminopimelate synthetase (UAAGDS), EC 6.3.2.13
   Meso-2,6-Diaminoheptanedioate + ATP + UDP-N-acetylmuramoyl-L-alanyl-D-glutamate => ADP + H+ + Phosphate + UDP-N-acetylmuramoyl-L-alanyl-D-gamma-glutamyl-meso-2,6-diaminopimelate  (cytosol)
   Genes: WP_023273072.1

101. UTP-glucose-1-phosphate uridylyltransferase (irreversible) (GALUi), EC 2.7.7.9
   D-Glucose 1-phosphate + H+ + UTP => Diphosphate + UDPglucose  (cytosol)
   Genes: WP_023274041.1

102. UDPglucose 6-dehydrogenase (UDPGD), EC 1.1.1.22
   H2O + 2 Nicotinamide adenine dinucleotide + UDPglucose => 3 H+ + 2 Nicotinamide adenine dinucleotide - reduced + UDP-D-glucuronate  (cytosol)
   Genes: WP_023274040.1

103. Glutamine-fructose-6-phosphate transaminase (GF6PTA), EC 2.6.1.16
   D-Fructose 6-phosphate + L-Glutamine => D-Glucosamine 6-phosphate + L-Glutamate  (cytosol)
   Genes: WP_023273258.1

104. Phosphoglucosamine mutase (PGAMT), EC 5.4.2.10
   D-Glucosamine 1-phosphate <=> D-Glucosamine 6-phosphate  (cytosol)
   Genes: WP_023273199.1

105. Glutamate racemase (GLUR), EC 5.1.1.3
   D-Glutamate <=> L-Glutamate  (cytosol)
   Genes: WP_023273006.1

106. Myo-inositol 1-phosphatase (MI1PP), EC 3.1.3.25
   H2O + 1D-myo-Inositol 1-phosphate => Myo-Inositol + Phosphate  (cytosol)
   Genes: WP_040331933.1

107. Undecaprenyl-diphosphatase (UDCPDP)
   H2O + Undecaprenyl diphosphate => H+ + Phosphate + Undecaprenyl phosphate  (cytosol)
   Genes: WP_023272401.1 or WP_023273638.1

108. Undecaprenyl-diphosphatase (periplasm) (UDCPDPex)
   H2O + Undecaprenyl diphosphate => H+ + Phosphate + Undecaprenyl phosphate  (extracellular space)
   Genes: WP_023272401.1

109. GDP-mannose phyrophosphatase (GDPMNP), EC 3.6.1.21
   GDP-D-mannose + H2O => GMP + 2 H+ + D-Mannose 1-phosphate  (cytosol)

110. Mannose-1-phosphate guanylyltransferase (GDP) (MAN1PT2), EC 2.7.7.22
   GDP + H+ + D-Mannose 1-phosphate => GDP-D-mannose + Phosphate  (cytosol)
   Genes: WP_023272102.1